NAD(+) biosynthesis in Corynebacterium lowii

Class: Cofactor biosynthesis. Proteins placed by automatic annotation (unreviewed entries).

Sub-pathway: nicotinate D-ribonucleotide from nicotinate
Step 1 of 1: nicotinate phosphoribosyltransferase (EC 6.3.4.21). Genes: pncB1 (Clow_02111, A0A0Q0UE23)
  5-phospho-alpha-D-ribose 1-diphosphate + nicotinate + ATP + H2O = nicotinate beta-D-ribonucleotide + ADP + phosphate + diphosphate [RHEA:36163]

Sub-pathway: deamido-NAD(+) from nicotinate D-ribonucleotide
Step 1 of 1: nicotinate-nucleotide adenylyltransferase (EC 2.7.7.18). Genes: nadD (Clow_01138, A0A0Q1E2U4)
  nicotinate beta-D-ribonucleotide + ATP + H(+) = deamido-NAD(+) + diphosphate [RHEA:22860]

Sub-pathway: NAD(+) from deamido-NAD(+) (ammonia route)
Step 1 of 1: NAD(+) synthase (EC 6.3.1.5). Genes: nadE (Clow_02123, A0A0Q1DXB3)
  deamido-NAD(+) + NH4(+) + ATP = AMP + diphosphate + NAD(+) + H(+) [RHEA:21188]
